One subsystem of Path2Models BMID000000141058, a genome-scale metabolic model of Burkholderia glumae (strain BGR1): 1 reaction and 6 genes.
The model assigns no subsystems; reactions are grouped by the KEGG pathway of their KEGG reaction, so a group may be only a fragment of its pathway. Arrows are two-way because the pipeline did not curate directions.

1. FMNH2:NAD+ oxidoreductase, EC 1.5.1.-, 1.5.1.29, 1.5.1.39, 1.5.1.41, 1.5.1.42
   2 H(+) + NADH(2-) + flavin mononucleotide <=> FMNH2 + NAD(+)  (intracellular)
   Genes: bglu_1p1260 or bglu_2g04760 or MetaCyc_GJI5_4964_MONOMER or MetaCyc_GJI5_5383_MONOMER or MetaCyc_GJI5_47_MONOMER or MetaCyc_GJI5_1130_MONOMER

Genes: bglu_1p1260, bglu_2g04760, MetaCyc_GJI5_4964_MONOMER, MetaCyc_GJI5_5383_MONOMER, MetaCyc_GJI5_47_MONOMER, MetaCyc_GJI5_1130_MONOMER

Subsystem: Biosynthesis of type II polyketide products